Organism: Mus musculus

Inferred computationally, by protein orthology, from the curated human pathway; names of forms and residue numbers follow that pathway's proteins.

Steps:

1. Activated AR binds RUNX2
Inputs: Runx2 + AR:androgens
Outputs: RUNX2:AR:androgen
Takes place in: nucleoplasm
Where:
  AR:androgens = complex of Androgen, AR
  Androgen = any of DHTEST, TEST, androst-4-en-3,17-dione, 6-Dehydrotestosterone
  DHTEST = 17beta-hydroxy-5alpha-androstan-3-one
  TEST = testosterone
  androst-4-en-3,17-dione = androst-4-ene-3,17-dione
  RUNX2:AR:androgen = complex of Runx2, AR:androgens
Evidence (PubMed): 19389811, 20082326

Participating genes (2): Ar, Runx2

Name of the pathway: RUNX2 regulates osteoblast differentiation
Reactome R-MMU-8940973

Part of: RUNX2 regulates bone development

Evidence (PubMed): 9182762, 19389811, 14765127, 25865393, 26091038, 26967290, 7891679, 26778333, 11038178